Biotin biosynthesis in Malus baccata

Class: Cofactor biosynthesis. Proteins placed by automatic annotation (unreviewed entries).

Other members. Genes: C1H46_002748 (A0A540NKY9)
